ecModel_batch_curated (Yeast-Species-GEMs, ec_Kluyveromyces_lactis_GEM): Glycerophospholipid metabolism (part 8 of 8)
Organism: Kluyveromyces lactis
907 reactions and 39 genes.

798. MLCL (1-18:1, 2-16:1, 4-18:1):PC (1-18:1, 2-18:1) acyltransferase, mitochondrial membrane (r_2779), EC 2.3.1.23
   monolysocardiolipin (1-18:1, 2-16:1, 4-18:1) + phosphatidylcholine (1-18:1, 2-18:1) → 1-acylglycerophosphocholine (18:1) + cardiolipin (1-18:1, 2-16:1, 3-18:1, 4-18:1)  (mitochondrial membrane)
   Genes: TAZ1

799. MLCL (1-16:0, 2-18:1, 4-18:1):PC (1-18:1, 2-16:1) acyltransferase, mitochondrial membrane (reversible) (r_2791_REV), EC 2.3.1.23
   cardiolipin (1-16:0, 2-18:1, 3-16:1, 4-18:1) + 1-acylglycerophosphocholine (18:1) → monolysocardiolipin (1-16:0, 2-18:1, 4-18:1) + phosphatidylcholine (1-18:1, 2-16:1)  (mitochondrial membrane)
   Genes: TAZ1

800. MLCL (1-16:0, 2-18:1, 4-18:1):PC (1-16:0, 2-16:1) acyltransferase, mitochondrial membrane (r_2788), EC 2.3.1.23
   monolysocardiolipin (1-16:0, 2-18:1, 4-18:1) + phosphatidylcholine (1-16:0, 2-16:1) → cardiolipin (1-16:0, 2-18:1, 3-16:1, 4-18:1) + 1-acylglycerophosphocholine (16:0)  (mitochondrial membrane)
   Genes: TAZ1

801. CL (1-16:0, 2-18:1, 3-16:1, 4-18:1) phospholipase (1-position), mitochondrial membrane (r_2601), EC 3.5.1.-
   H2O + cardiolipin (1-16:0, 2-18:1, 3-16:1, 4-18:1) → H+ + palmitate + monolysocardiolipin (2-18:1, 3-16:1, 4-18:1)  (mitochondrial membrane)
   Genes: CLD1

802. MLCL (1-16:0, 2-18:1, 4-18:1):PC (1-16:0, 2-16:1) acyltransferase, mitochondrial membrane (reversible) (r_2788_REV), EC 2.3.1.23
   cardiolipin (1-16:0, 2-18:1, 3-16:1, 4-18:1) + 1-acylglycerophosphocholine (16:0) → monolysocardiolipin (1-16:0, 2-18:1, 4-18:1) + phosphatidylcholine (1-16:0, 2-16:1)  (mitochondrial membrane)
   Genes: TAZ1

803. MLCL (1-16:0, 2-18:1, 4-18:1):PC (1-16:1, 2-16:1) acyltransferase, mitochondrial membrane (r_2789), EC 2.3.1.23
   monolysocardiolipin (1-16:0, 2-18:1, 4-18:1) + phosphatidylcholine (1-16:1, 2-16:1) → cardiolipin (1-16:0, 2-18:1, 3-16:1, 4-18:1) + 1-acylglycerophosphocholine (16:1)  (mitochondrial membrane)
   Genes: TAZ1

804. MLCL (1-16:0, 2-18:1, 4-18:1):PC (1-16:1, 2-16:1) acyltransferase, mitochondrial membrane (reversible) (r_2789_REV), EC 2.3.1.23
   cardiolipin (1-16:0, 2-18:1, 3-16:1, 4-18:1) + 1-acylglycerophosphocholine (16:1) → monolysocardiolipin (1-16:0, 2-18:1, 4-18:1) + phosphatidylcholine (1-16:1, 2-16:1)  (mitochondrial membrane)
   Genes: TAZ1

805. MLCL (1-16:0, 2-18:1, 4-18:1):PC (1-18:0, 2-16:1) acyltransferase, mitochondrial membrane (r_2790), EC 2.3.1.23
   monolysocardiolipin (1-16:0, 2-18:1, 4-18:1) + phosphatidylcholine (1-18:0, 2-16:1) → cardiolipin (1-16:0, 2-18:1, 3-16:1, 4-18:1) + 1-acylglycerophosphocholine (18:0)  (mitochondrial membrane)
   Genes: TAZ1

806. MLCL (1-16:0, 2-18:1, 4-18:1):PC (1-18:0, 2-16:1) acyltransferase, mitochondrial membrane (reversible) (r_2790_REV), EC 2.3.1.23
   cardiolipin (1-16:0, 2-18:1, 3-16:1, 4-18:1) + 1-acylglycerophosphocholine (18:0) → monolysocardiolipin (1-16:0, 2-18:1, 4-18:1) + phosphatidylcholine (1-18:0, 2-16:1)  (mitochondrial membrane)
   Genes: TAZ1

807. MLCL (1-16:0, 2-18:1, 4-18:1):PC (1-18:1, 2-16:1) acyltransferase, mitochondrial membrane (r_2791), EC 2.3.1.23
   monolysocardiolipin (1-16:0, 2-18:1, 4-18:1) + phosphatidylcholine (1-18:1, 2-16:1) → cardiolipin (1-16:0, 2-18:1, 3-16:1, 4-18:1) + 1-acylglycerophosphocholine (18:1)  (mitochondrial membrane)
   Genes: TAZ1

808. MLCL (1-16:0, 2-18:1, 4-18:1):PC (1-18:1, 2-18:1) acyltransferase, mitochondrial membrane (reversible) (r_2795_REV), EC 2.3.1.23
   1-acylglycerophosphocholine (18:1) + cardiolipin (1-16:0, 2-18:1, 3-18:1, 4-18:1) → monolysocardiolipin (1-16:0, 2-18:1, 4-18:1) + phosphatidylcholine (1-18:1, 2-18:1)  (mitochondrial membrane)
   Genes: TAZ1

809. MLCL (1-16:0, 2-18:1, 4-18:1):PC (1-16:0, 2-18:1) acyltransferase, mitochondrial membrane (r_2792), EC 2.3.1.23
   monolysocardiolipin (1-16:0, 2-18:1, 4-18:1) + phosphatidylcholine (1-16:0, 2-18:1) → 1-acylglycerophosphocholine (16:0) + cardiolipin (1-16:0, 2-18:1, 3-18:1, 4-18:1)  (mitochondrial membrane)
   Genes: TAZ1

810. MLCL (1-18:0, 2-16:1, 4-18:1):PC (1-16:0, 2-18:1) acyltransferase, mitochondrial membrane (reversible) (r_2760_REV), EC 2.3.1.23
   1-acylglycerophosphocholine (16:0) + cardiolipin (1-18:0, 2-16:1, 3-18:1, 4-18:1) → monolysocardiolipin (1-18:0, 2-16:1, 4-18:1) + phosphatidylcholine (1-16:0, 2-18:1)  (mitochondrial membrane)
   Genes: TAZ1

811. MLCL (1-18:1, 2-16:1, 4-18:1):PC (1-16:0, 2-18:1) acyltransferase, mitochondrial membrane (reversible) (r_2776_REV), EC 2.3.1.23
   1-acylglycerophosphocholine (16:0) + cardiolipin (1-18:1, 2-16:1, 3-18:1, 4-18:1) → monolysocardiolipin (1-18:1, 2-16:1, 4-18:1) + phosphatidylcholine (1-16:0, 2-18:1)  (mitochondrial membrane)
   Genes: TAZ1

812. MLCL (1-16:0, 2-18:1, 4-18:1):PC (1-16:0, 2-18:1) acyltransferase, mitochondrial membrane (reversible) (r_2792_REV), EC 2.3.1.23
   1-acylglycerophosphocholine (16:0) + cardiolipin (1-16:0, 2-18:1, 3-18:1, 4-18:1) → monolysocardiolipin (1-16:0, 2-18:1, 4-18:1) + phosphatidylcholine (1-16:0, 2-18:1)  (mitochondrial membrane)
   Genes: TAZ1

813. MLCL (1-16:0, 2-18:1, 4-18:1):PC (1-16:1, 2-18:1) acyltransferase, mitochondrial membrane (r_2793), EC 2.3.1.23
   monolysocardiolipin (1-16:0, 2-18:1, 4-18:1) + phosphatidylcholine (1-16:1, 2-18:1) → 1-acylglycerophosphocholine (16:1) + cardiolipin (1-16:0, 2-18:1, 3-18:1, 4-18:1)  (mitochondrial membrane)
   Genes: TAZ1

814. MLCL (1-18:0, 2-16:1, 4-18:1):PC (1-16:1, 2-18:1) acyltransferase, mitochondrial membrane (reversible) (r_2761_REV), EC 2.3.1.23
   1-acylglycerophosphocholine (16:1) + cardiolipin (1-18:0, 2-16:1, 3-18:1, 4-18:1) → monolysocardiolipin (1-18:0, 2-16:1, 4-18:1) + phosphatidylcholine (1-16:1, 2-18:1)  (mitochondrial membrane)
   Genes: TAZ1

815. MLCL (1-16:1, 2-18:1, 4-18:1):PC (1-16:1, 2-18:1) acyltransferase, mitochondrial membrane (r_2809), EC 2.3.1.23
   monolysocardiolipin (1-16:1, 2-18:1, 4-18:1) + phosphatidylcholine (1-16:1, 2-18:1) → 1-acylglycerophosphocholine (16:1) + cardiolipin (1-16:1, 2-18:1, 3-18:1, 4-18:1)  (mitochondrial membrane)
   Genes: TAZ1

816. MLCL (1-18:1, 2-16:1, 4-18:1):PC (1-16:1, 2-18:1) acyltransferase, mitochondrial membrane (reversible) (r_2777_REV), EC 2.3.1.23
   1-acylglycerophosphocholine (16:1) + cardiolipin (1-18:1, 2-16:1, 3-18:1, 4-18:1) → monolysocardiolipin (1-18:1, 2-16:1, 4-18:1) + phosphatidylcholine (1-16:1, 2-18:1)  (mitochondrial membrane)
   Genes: TAZ1

817. MLCL (1-16:0, 2-18:1, 4-18:1):PC (1-16:1, 2-18:1) acyltransferase, mitochondrial membrane (reversible) (r_2793_REV), EC 2.3.1.23
   1-acylglycerophosphocholine (16:1) + cardiolipin (1-16:0, 2-18:1, 3-18:1, 4-18:1) → monolysocardiolipin (1-16:0, 2-18:1, 4-18:1) + phosphatidylcholine (1-16:1, 2-18:1)  (mitochondrial membrane)
   Genes: TAZ1

818. MLCL (1-16:0, 2-18:1, 4-18:1):PC (1-18:1, 2-18:1) acyltransferase, mitochondrial membrane (r_2795), EC 2.3.1.23
   monolysocardiolipin (1-16:0, 2-18:1, 4-18:1) + phosphatidylcholine (1-18:1, 2-18:1) → 1-acylglycerophosphocholine (18:1) + cardiolipin (1-16:0, 2-18:1, 3-18:1, 4-18:1)  (mitochondrial membrane)
   Genes: TAZ1

819. MLCL (1-16:1, 2-18:1, 4-18:1):PC (1-18:1, 2-18:1) acyltransferase, mitochondrial membrane (reversible) (r_2811_REV), EC 2.3.1.23
   1-acylglycerophosphocholine (18:1) + cardiolipin (1-16:1, 2-18:1, 3-18:1, 4-18:1) → monolysocardiolipin (1-16:1, 2-18:1, 4-18:1) + phosphatidylcholine (1-18:1, 2-18:1)  (mitochondrial membrane)
   Genes: TAZ1

820. MLCL (1-16:1, 2-18:1, 4-18:1):PC (1-18:1, 2-18:1) acyltransferase, mitochondrial membrane (r_2811), EC 2.3.1.23
   monolysocardiolipin (1-16:1, 2-18:1, 4-18:1) + phosphatidylcholine (1-18:1, 2-18:1) → 1-acylglycerophosphocholine (18:1) + cardiolipin (1-16:1, 2-18:1, 3-18:1, 4-18:1)  (mitochondrial membrane)
   Genes: TAZ1

821. MLCL (1-16:1, 2-18:1, 4-18:1):PC (1-16:0, 2-18:1) acyltransferase, mitochondrial membrane (reversible) (r_2808_REV), EC 2.3.1.23
   1-acylglycerophosphocholine (16:0) + cardiolipin (1-16:1, 2-18:1, 3-18:1, 4-18:1) → monolysocardiolipin (1-16:1, 2-18:1, 4-18:1) + phosphatidylcholine (1-16:0, 2-18:1)  (mitochondrial membrane)
   Genes: TAZ1

822. MLCL (1-16:1, 2-18:1, 4-18:1):PC (1-16:1, 2-18:1) acyltransferase, mitochondrial membrane (reversible) (r_2809_REV), EC 2.3.1.23
   1-acylglycerophosphocholine (16:1) + cardiolipin (1-16:1, 2-18:1, 3-18:1, 4-18:1) → monolysocardiolipin (1-16:1, 2-18:1, 4-18:1) + phosphatidylcholine (1-16:1, 2-18:1)  (mitochondrial membrane)
   Genes: TAZ1

823. MLCL (1-16:1, 2-18:1, 4-18:1):PC (1-18:0, 2-18:1) acyltransferase, mitochondrial membrane (reversible) (r_2810_REV), EC 2.3.1.23
   1-acylglycerophosphocholine (18:0) + cardiolipin (1-16:1, 2-18:1, 3-18:1, 4-18:1) → monolysocardiolipin (1-16:1, 2-18:1, 4-18:1) + phosphatidylcholine (1-18:0, 2-18:1)  (mitochondrial membrane)
   Genes: TAZ1

824. MLCL (1-16:0, 2-18:1, 4-18:1):PC (1-18:0, 2-18:1) acyltransferase, mitochondrial membrane (reversible) (r_2794_REV), EC 2.3.1.23
   1-acylglycerophosphocholine (18:0) + cardiolipin (1-16:0, 2-18:1, 3-18:1, 4-18:1) → monolysocardiolipin (1-16:0, 2-18:1, 4-18:1) + phosphatidylcholine (1-18:0, 2-18:1)  (mitochondrial membrane)
   Genes: TAZ1

825. CL (1-16:0, 2-16:1, 3-16:0, 4-16:1) phospholipase (3-position), mitochondrial membrane (r_2602), EC 3.5.1.-
   H2O + cardiolipin (1-16:0, 2-16:1, 3-16:0, 4-16:1) → H+ + palmitate + monolysocardiolipin (1-16:0, 2-16:1, 4-16:1)  (mitochondrial membrane)
   Genes: CLD1

826. CL synthase (1-16:1, 2-16:1, 3-16:0, 4-16:1), mitochondrial membrane (r_2554), EC 2.7.8.41
   CDP-diacylglycerol (1-16:1, 2-16:1) + phosphatidylglycerol (1-16:0, 2-16:1) → H+ + CMP + cardiolipin (1-16:1, 2-16:1, 3-16:0, 4-16:1)  (mitochondrial membrane)
   Genes: CRD1

827. CL synthase (1-18:0, 2-16:1, 3-16:0, 4-16:1), mitochondrial membrane (r_2560), EC 2.7.8.41
   CDP-diacylglycerol (1-18:0, 2-16:1) + phosphatidylglycerol (1-16:0, 2-16:1) → H+ + CMP + cardiolipin (1-18:0, 2-16:1, 3-16:0, 4-16:1)  (mitochondrial membrane)
   Genes: CRD1

828. CL (1-18:0, 2-16:1, 3-16:0, 4-16:1) phospholipase (1-position), mitochondrial membrane (r_2590), EC 3.5.1.-
   H2O + cardiolipin (1-18:0, 2-16:1, 3-16:0, 4-16:1) → H+ + monolysocardiolipin (2-16:1, 3-16:0, 4-16:1) + stearate  (mitochondrial membrane)
   Genes: CLD1

829. CL (1-18:0, 2-16:1, 3-16:0, 4-16:1) phospholipase (3-position), mitochondrial membrane (r_2608), EC 3.5.1.-
   H2O + cardiolipin (1-18:0, 2-16:1, 3-16:0, 4-16:1) → H+ + palmitate + monolysocardiolipin (1-18:0, 2-16:1, 4-16:1)  (mitochondrial membrane)
   Genes: CLD1

830. CL synthase (1-18:1, 2-16:1, 3-16:0, 4-16:1), mitochondrial membrane (r_2566), EC 2.7.8.41
   CDP-diacylglycerol (1-18:1, 2-16:1) + phosphatidylglycerol (1-16:0, 2-16:1) → H+ + CMP + cardiolipin (1-18:1, 2-16:1, 3-16:0, 4-16:1)  (mitochondrial membrane)
   Genes: CRD1

831. CL synthase (1-16:0, 2-18:1, 3-16:0, 4-16:1), mitochondrial membrane (r_2572), EC 2.7.8.41
   CDP-diacylglycerol (1-16:0, 2-18:1) + phosphatidylglycerol (1-16:0, 2-16:1) → H+ + CMP + cardiolipin (1-16:0, 2-18:1, 3-16:0, 4-16:1)  (mitochondrial membrane)
   Genes: CRD1

832. CL (1-16:0, 2-18:1, 3-16:0, 4-16:1) phospholipase (1-position), mitochondrial membrane (r_2596), EC 3.5.1.-
   H2O + cardiolipin (1-16:0, 2-18:1, 3-16:0, 4-16:1) → H+ + palmitate + monolysocardiolipin (2-18:1, 3-16:0, 4-16:1)  (mitochondrial membrane)
   Genes: CLD1

833. CL (1-16:0, 2-18:1, 3-16:0, 4-16:1) phospholipase (3-position), mitochondrial membrane (r_2614), EC 3.5.1.-
   H2O + cardiolipin (1-16:0, 2-18:1, 3-16:0, 4-16:1) → H+ + palmitate + monolysocardiolipin (1-16:0, 2-18:1, 4-16:1)  (mitochondrial membrane)
   Genes: CLD1

834. CL synthase (1-16:1, 2-18:1, 3-16:0, 4-16:1), mitochondrial membrane (r_2578), EC 2.7.8.41
   CDP-diacylglycerol (1-16:1, 2-18:1) + phosphatidylglycerol (1-16:0, 2-16:1) → H+ + CMP + cardiolipin (1-16:1, 2-18:1, 3-16:0, 4-16:1)  (mitochondrial membrane)
   Genes: CRD1

835. PG phospholipase C (1-16:0, 2-16:1), mitochondrial membrane (r_3098), EC 3.1.4.-
   H2O + phosphatidylglycerol (1-16:0, 2-16:1) → H+ + glycerol 3-phosphate + diglyceride (1-16:0, 2-16:1)  (mitochondrial membrane)
   Genes: PGC1

836. phosphatidylglycerolphosphate synthase (1-16:0, 2-16:1), mitochondrial membrane (No1) (r_2536No1)
   CDP-diacylglycerol (1-16:0, 2-16:1) [mitochondrial membrane] + glycerol 3-phosphate [mitochondrial membrane] + 0.00011871 prot_Q6CXG2 [cytoplasm] → H+ [mitochondrial membrane] + CMP [mitochondrial membrane] + 3-(3-sn-phosphatidyl)-sn-glycerol 1-phosphate (1-16:0, 2-16:1) [mitochondrial membrane]
   Genes: PGS1

837. phosphatidylglycerolphosphate synthase (1-16:1, 2-16:1), mitochondrial membrane (No1) (r_2537No1)
   CDP-diacylglycerol (1-16:1, 2-16:1) [mitochondrial membrane] + glycerol 3-phosphate [mitochondrial membrane] + 0.00011871 prot_Q6CXG2 [cytoplasm] → H+ [mitochondrial membrane] + CMP [mitochondrial membrane] + 3-(3-sn-phosphatidyl)-sn-glycerol 1-phosphate (1-16:1, 2-16:1) [mitochondrial membrane]
   Genes: PGS1

838. PGP phosphatase (1-16:1, 2-16:1), mitochondrial membrane (r_2543), EC 3.1.3.27
   3-(3-sn-phosphatidyl)-sn-glycerol 1-phosphate (1-16:1, 2-16:1) + H2O → phosphate + phosphatidylglycerol (1-16:1, 2-16:1)  (mitochondrial membrane)
   Genes: GEP4

839. CL synthase (1-16:0, 2-16:1, 3-16:1, 4-16:1), mitochondrial membrane (r_2549), EC 2.7.8.41
   CDP-diacylglycerol (1-16:0, 2-16:1) + phosphatidylglycerol (1-16:1, 2-16:1) → H+ + CMP + cardiolipin (1-16:0, 2-16:1, 3-16:1, 4-16:1)  (mitochondrial membrane)
   Genes: CRD1

840. CL synthase (1-16:1, 2-16:1, 3-16:1, 4-16:1), mitochondrial membrane (r_2555), EC 2.7.8.41
   CDP-diacylglycerol (1-16:1, 2-16:1) + phosphatidylglycerol (1-16:1, 2-16:1) → H+ + CMP + cardiolipin (1-16:1, 2-16:1, 3-16:1, 4-16:1)  (mitochondrial membrane)
   Genes: CRD1

841. CL synthase (1-18:0, 2-16:1, 3-16:1, 4-16:1), mitochondrial membrane (r_2561), EC 2.7.8.41
   CDP-diacylglycerol (1-18:0, 2-16:1) + phosphatidylglycerol (1-16:1, 2-16:1) → H+ + CMP + cardiolipin (1-18:0, 2-16:1, 3-16:1, 4-16:1)  (mitochondrial membrane)
   Genes: CRD1

842. CL synthase (1-18:1, 2-16:1, 3-16:1, 4-16:1), mitochondrial membrane (r_2567), EC 2.7.8.41
   CDP-diacylglycerol (1-18:1, 2-16:1) + phosphatidylglycerol (1-16:1, 2-16:1) → H+ + CMP + cardiolipin (1-18:1, 2-16:1, 3-16:1, 4-16:1)  (mitochondrial membrane)
   Genes: CRD1

843. CL synthase (1-16:0, 2-18:1, 3-16:1, 4-16:1), mitochondrial membrane (r_2573), EC 2.7.8.41
   CDP-diacylglycerol (1-16:0, 2-18:1) + phosphatidylglycerol (1-16:1, 2-16:1) → H+ + CMP + cardiolipin (1-16:0, 2-18:1, 3-16:1, 4-16:1)  (mitochondrial membrane)
   Genes: CRD1

844. CL synthase (1-16:1, 2-18:1, 3-16:1, 4-16:1), mitochondrial membrane (r_2579), EC 2.7.8.41
   CDP-diacylglycerol (1-16:1, 2-18:1) + phosphatidylglycerol (1-16:1, 2-16:1) → H+ + CMP + cardiolipin (1-16:1, 2-18:1, 3-16:1, 4-16:1)  (mitochondrial membrane)
   Genes: CRD1

845. PG phospholipase C (1-16:1, 2-16:1), mitochondrial membrane (r_3099), EC 3.1.4.-
   H2O + phosphatidylglycerol (1-16:1, 2-16:1) → H+ + glycerol 3-phosphate + diglyceride (1-16:1, 2-16:1)  (mitochondrial membrane)
   Genes: PGC1

846. phosphatidylglycerolphosphate synthase (1-18:0, 2-16:1), mitochondrial membrane (No1) (r_2538No1)
   CDP-diacylglycerol (1-18:0, 2-16:1) [mitochondrial membrane] + glycerol 3-phosphate [mitochondrial membrane] + 0.00011871 prot_Q6CXG2 [cytoplasm] → H+ [mitochondrial membrane] + CMP [mitochondrial membrane] + 3-(3-sn-phosphatidyl)-sn-glycerol 1-phosphate (1-18:0, 2-16:1) [mitochondrial membrane]
   Genes: PGS1

847. PGP phosphatase (1-18:0, 2-16:1), mitochondrial membrane (r_2544), EC 3.1.3.27
   3-(3-sn-phosphatidyl)-sn-glycerol 1-phosphate (1-18:0, 2-16:1) + H2O → phosphate + phosphatidylglycerol (1-18:0, 2-16:1)  (mitochondrial membrane)
   Genes: GEP4

848. CL synthase (1-16:0, 2-16:1, 3-18:0, 4-16:1), mitochondrial membrane (r_2550), EC 2.7.8.41
   CDP-diacylglycerol (1-16:0, 2-16:1) + phosphatidylglycerol (1-18:0, 2-16:1) → H+ + CMP + cardiolipin (1-16:0, 2-16:1, 3-18:0, 4-16:1)  (mitochondrial membrane)
   Genes: CRD1

849. CL (1-16:0, 2-16:1, 3-18:0, 4-16:1) phospholipase (1-position), mitochondrial membrane (r_2586), EC 3.5.1.-
   H2O + cardiolipin (1-16:0, 2-16:1, 3-18:0, 4-16:1) → H+ + palmitate + monolysocardiolipin (2-16:1, 3-18:0, 4-16:1)  (mitochondrial membrane)
   Genes: CLD1

850. CL (1-16:0, 2-16:1, 3-18:0, 4-16:1) phospholipase (3-position), mitochondrial membrane (r_2603), EC 3.5.1.-
   H2O + cardiolipin (1-16:0, 2-16:1, 3-18:0, 4-16:1) → H+ + stearate + monolysocardiolipin (1-16:0, 2-16:1, 4-16:1)  (mitochondrial membrane)
   Genes: CLD1

851. CL synthase (1-16:1, 2-16:1, 3-18:0, 4-16:1), mitochondrial membrane (r_2556), EC 2.7.8.41
   CDP-diacylglycerol (1-16:1, 2-16:1) + phosphatidylglycerol (1-18:0, 2-16:1) → H+ + CMP + cardiolipin (1-16:1, 2-16:1, 3-18:0, 4-16:1)  (mitochondrial membrane)
   Genes: CRD1

852. CL synthase (1-18:0, 2-16:1, 3-18:0, 4-16:1), mitochondrial membrane (r_2562), EC 2.7.8.41
   CDP-diacylglycerol (1-18:0, 2-16:1) + phosphatidylglycerol (1-18:0, 2-16:1) → H+ + CMP + cardiolipin (1-18:0, 2-16:1, 3-18:0, 4-16:1)  (mitochondrial membrane)
   Genes: CRD1

853. CL (1-18:0, 2-16:1, 3-18:0, 4-16:1) phospholipase (1-position), mitochondrial membrane (r_2592), EC 3.5.1.-
   H2O + cardiolipin (1-18:0, 2-16:1, 3-18:0, 4-16:1) → H+ + monolysocardiolipin (2-16:1, 3-18:0, 4-16:1) + stearate  (mitochondrial membrane)
   Genes: CLD1

854. CL (1-18:0, 2-16:1, 3-18:0, 4-16:1) phospholipase (3-position), mitochondrial membrane (r_2609), EC 3.5.1.-
   H2O + cardiolipin (1-18:0, 2-16:1, 3-18:0, 4-16:1) → H+ + stearate + monolysocardiolipin (1-18:0, 2-16:1, 4-16:1)  (mitochondrial membrane)
   Genes: CLD1

855. CL synthase (1-18:1, 2-16:1, 3-18:0, 4-16:1), mitochondrial membrane (r_2568), EC 2.7.8.41
   CDP-diacylglycerol (1-18:1, 2-16:1) + phosphatidylglycerol (1-18:0, 2-16:1) → H+ + CMP + cardiolipin (1-18:1, 2-16:1, 3-18:0, 4-16:1)  (mitochondrial membrane)
   Genes: CRD1

856. CL synthase (1-16:0, 2-18:1, 3-18:0, 4-16:1), mitochondrial membrane (r_2574), EC 2.7.8.41
   CDP-diacylglycerol (1-16:0, 2-18:1) + phosphatidylglycerol (1-18:0, 2-16:1) → H+ + CMP + cardiolipin (1-16:0, 2-18:1, 3-18:0, 4-16:1)  (mitochondrial membrane)
   Genes: CRD1

857. CL (1-16:0, 2-18:1, 3-18:0, 4-16:1) phospholipase (1-position), mitochondrial membrane (r_2598), EC 3.5.1.-
   H2O + cardiolipin (1-16:0, 2-18:1, 3-18:0, 4-16:1) → H+ + palmitate + monolysocardiolipin (2-18:1, 3-18:0, 4-16:1)  (mitochondrial membrane)
   Genes: CLD1

858. CL (1-16:0, 2-18:1, 3-18:0, 4-16:1) phospholipase (3-position), mitochondrial membrane (r_2615), EC 3.5.1.-
   H2O + cardiolipin (1-16:0, 2-18:1, 3-18:0, 4-16:1) → H+ + stearate + monolysocardiolipin (1-16:0, 2-18:1, 4-16:1)  (mitochondrial membrane)
   Genes: CLD1

859. CL synthase (1-16:1, 2-18:1, 3-18:0, 4-16:1), mitochondrial membrane (r_2580), EC 2.7.8.41
   CDP-diacylglycerol (1-16:1, 2-18:1) + phosphatidylglycerol (1-18:0, 2-16:1) → H+ + CMP + cardiolipin (1-16:1, 2-18:1, 3-18:0, 4-16:1)  (mitochondrial membrane)
   Genes: CRD1

860. PG phospholipase C (1-18:0, 2-16:1), mitochondrial membrane (r_3100), EC 3.1.4.-
   H2O + phosphatidylglycerol (1-18:0, 2-16:1) → H+ + glycerol 3-phosphate + diglyceride (1-18:0, 2-16:1)  (mitochondrial membrane)
   Genes: PGC1

861. phosphatidylglycerolphosphate synthase (1-18:1, 2-16:1), mitochondrial membrane (No1) (r_2539No1)
   CDP-diacylglycerol (1-18:1, 2-16:1) [mitochondrial membrane] + glycerol 3-phosphate [mitochondrial membrane] + 0.00011871 prot_Q6CXG2 [cytoplasm] → H+ [mitochondrial membrane] + CMP [mitochondrial membrane] + 3-(3-sn-phosphatidyl)-sn-glycerol 1-phosphate (1-18:1, 2-16:1) [mitochondrial membrane]
   Genes: PGS1

862. PGP phosphatase (1-18:1, 2-16:1), mitochondrial membrane (r_2545), EC 3.1.3.27
   3-(3-sn-phosphatidyl)-sn-glycerol 1-phosphate (1-18:1, 2-16:1) + H2O → phosphate + phosphatidylglycerol (1-18:1, 2-16:1)  (mitochondrial membrane)
   Genes: GEP4

863. CL synthase (1-16:0, 2-16:1, 3-18:1, 4-16:1), mitochondrial membrane (r_2551), EC 2.7.8.41
   CDP-diacylglycerol (1-16:0, 2-16:1) + phosphatidylglycerol (1-18:1, 2-16:1) → H+ + CMP + cardiolipin (1-16:0, 2-16:1, 3-18:1, 4-16:1)  (mitochondrial membrane)
   Genes: CRD1

864. CL synthase (1-16:1, 2-16:1, 3-18:1, 4-16:1), mitochondrial membrane (r_2557), EC 2.7.8.41
   CDP-diacylglycerol (1-16:1, 2-16:1) + phosphatidylglycerol (1-18:1, 2-16:1) → H+ + CMP + cardiolipin (1-16:1, 2-16:1, 3-18:1, 4-16:1)  (mitochondrial membrane)
   Genes: CRD1

865. CL synthase (1-18:0, 2-16:1, 3-18:1, 4-16:1), mitochondrial membrane (r_2563), EC 2.7.8.41
   CDP-diacylglycerol (1-18:0, 2-16:1) + phosphatidylglycerol (1-18:1, 2-16:1) → H+ + CMP + cardiolipin (1-18:0, 2-16:1, 3-18:1, 4-16:1)  (mitochondrial membrane)
   Genes: CRD1

866. CL synthase (1-18:1, 2-16:1, 3-18:1, 4-16:1), mitochondrial membrane (r_2569), EC 2.7.8.41
   CDP-diacylglycerol (1-18:1, 2-16:1) + phosphatidylglycerol (1-18:1, 2-16:1) → H+ + CMP + cardiolipin (1-18:1, 2-16:1, 3-18:1, 4-16:1)  (mitochondrial membrane)
   Genes: CRD1

867. CL synthase (1-16:0, 2-18:1, 3-18:1, 4-16:1), mitochondrial membrane (r_2575), EC 2.7.8.41
   CDP-diacylglycerol (1-16:0, 2-18:1) + phosphatidylglycerol (1-18:1, 2-16:1) → H+ + CMP + cardiolipin (1-16:0, 2-18:1, 3-18:1, 4-16:1)  (mitochondrial membrane)
   Genes: CRD1

868. CL synthase (1-16:1, 2-18:1, 3-18:1, 4-16:1), mitochondrial membrane (r_2581), EC 2.7.8.41
   CDP-diacylglycerol (1-16:1, 2-18:1) + phosphatidylglycerol (1-18:1, 2-16:1) → H+ + CMP + cardiolipin (1-16:1, 2-18:1, 3-18:1, 4-16:1)  (mitochondrial membrane)
   Genes: CRD1

869. PG phospholipase C (1-18:1, 2-16:1), mitochondrial membrane (r_3101), EC 3.1.4.-
   H2O + phosphatidylglycerol (1-18:1, 2-16:1) → H+ + glycerol 3-phosphate + diglyceride (1-18:1, 2-16:1)  (mitochondrial membrane)
   Genes: PGC1

870. phosphatidylglycerolphosphate synthase (1-16:0, 2-18:1), mitochondrial membrane (No1) (r_2540No1)
   CDP-diacylglycerol (1-16:0, 2-18:1) [mitochondrial membrane] + glycerol 3-phosphate [mitochondrial membrane] + 0.00011871 prot_Q6CXG2 [cytoplasm] → H+ [mitochondrial membrane] + CMP [mitochondrial membrane] + 3-(3-sn-phosphatidyl)-sn-glycerol 1-phosphate (1-16:0, 2-18:1) [mitochondrial membrane]
   Genes: PGS1

871. PGP phosphatase (1-16:0, 2-18:1), mitochondrial membrane (r_2546), EC 3.1.3.27
   3-(3-sn-phosphatidyl)-sn-glycerol 1-phosphate (1-16:0, 2-18:1) + H2O → phosphate + phosphatidylglycerol (1-16:0, 2-18:1)  (mitochondrial membrane)
   Genes: GEP4

872. CL synthase (1-16:0, 2-16:1, 3-16:0, 4-18:1), mitochondrial membrane (r_2552), EC 2.7.8.41
   CDP-diacylglycerol (1-16:0, 2-16:1) + phosphatidylglycerol (1-16:0, 2-18:1) → H+ + CMP + cardiolipin (1-16:0, 2-16:1, 3-16:0, 4-18:1)  (mitochondrial membrane)
   Genes: CRD1

873. CL (1-16:0, 2-16:1, 3-16:0, 4-18:1) phospholipase (1-position), mitochondrial membrane (r_2588), EC 3.5.1.-
   H2O + cardiolipin (1-16:0, 2-16:1, 3-16:0, 4-18:1) → H+ + palmitate + monolysocardiolipin (2-16:1, 3-16:0, 4-18:1)  (mitochondrial membrane)
   Genes: CLD1

874. CL (1-16:0, 2-16:1, 3-16:0, 4-18:1) phospholipase (3-position), mitochondrial membrane (r_2604), EC 3.5.1.-
   H2O + cardiolipin (1-16:0, 2-16:1, 3-16:0, 4-18:1) → H+ + palmitate + monolysocardiolipin (1-16:0, 2-16:1, 4-18:1)  (mitochondrial membrane)
   Genes: CLD1

875. CL synthase (1-16:1, 2-16:1, 3-16:0, 4-18:1), mitochondrial membrane (r_2558), EC 2.7.8.41
   CDP-diacylglycerol (1-16:1, 2-16:1) + phosphatidylglycerol (1-16:0, 2-18:1) → H+ + CMP + cardiolipin (1-16:1, 2-16:1, 3-16:0, 4-18:1)  (mitochondrial membrane)
   Genes: CRD1

876. CL synthase (1-18:0, 2-16:1, 3-16:0, 4-18:1), mitochondrial membrane (r_2564), EC 2.7.8.41
   CDP-diacylglycerol (1-18:0, 2-16:1) + phosphatidylglycerol (1-16:0, 2-18:1) → H+ + CMP + cardiolipin (1-18:0, 2-16:1, 3-16:0, 4-18:1)  (mitochondrial membrane)
   Genes: CRD1

877. CL (1-18:0, 2-16:1, 3-16:0, 4-18:1) phospholipase (1-position), mitochondrial membrane (r_2594), EC 3.5.1.-
   H2O + cardiolipin (1-18:0, 2-16:1, 3-16:0, 4-18:1) → H+ + monolysocardiolipin (2-16:1, 3-16:0, 4-18:1) + stearate  (mitochondrial membrane)
   Genes: CLD1

878. CL (1-18:0, 2-16:1, 3-16:0, 4-18:1) phospholipase (3-position), mitochondrial membrane (r_2610), EC 3.5.1.-
   H2O + cardiolipin (1-18:0, 2-16:1, 3-16:0, 4-18:1) → H+ + palmitate + monolysocardiolipin (1-18:0, 2-16:1, 4-18:1)  (mitochondrial membrane)
   Genes: CLD1

879. CL synthase (1-18:1, 2-16:1, 3-16:0, 4-18:1), mitochondrial membrane (r_2570), EC 2.7.8.41
   CDP-diacylglycerol (1-18:1, 2-16:1) + phosphatidylglycerol (1-16:0, 2-18:1) → H+ + CMP + cardiolipin (1-18:1, 2-16:1, 3-16:0, 4-18:1)  (mitochondrial membrane)
   Genes: CRD1

880. CL synthase (1-16:0, 2-18:1, 3-16:0, 4-18:1), mitochondrial membrane (r_2576), EC 2.7.8.41
   CDP-diacylglycerol (1-16:0, 2-18:1) + phosphatidylglycerol (1-16:0, 2-18:1) → H+ + CMP + cardiolipin (1-16:0, 2-18:1, 3-16:0, 4-18:1)  (mitochondrial membrane)
   Genes: CRD1

881. CL (1-16:0, 2-18:1, 3-16:0, 4-18:1) phospholipase (1-position), mitochondrial membrane (r_2600), EC 3.5.1.-
   H2O + cardiolipin (1-16:0, 2-18:1, 3-16:0, 4-18:1) → H+ + palmitate + monolysocardiolipin (2-18:1, 3-16:0, 4-18:1)  (mitochondrial membrane)
   Genes: CLD1

882. CL (1-16:0, 2-18:1, 3-16:0, 4-18:1) phospholipase (3-position), mitochondrial membrane (r_2616), EC 3.5.1.-
   H2O + cardiolipin (1-16:0, 2-18:1, 3-16:0, 4-18:1) → H+ + palmitate + monolysocardiolipin (1-16:0, 2-18:1, 4-18:1)  (mitochondrial membrane)
   Genes: CLD1

883. CL synthase (1-16:1, 2-18:1, 3-16:0, 4-18:1), mitochondrial membrane (r_2582), EC 2.7.8.41
   CDP-diacylglycerol (1-16:1, 2-18:1) + phosphatidylglycerol (1-16:0, 2-18:1) → H+ + CMP + cardiolipin (1-16:1, 2-18:1, 3-16:0, 4-18:1)  (mitochondrial membrane)
   Genes: CRD1

884. PG phospholipase C (1-16:0, 2-18:1), mitochondrial membrane (r_3102), EC 3.1.4.-
   H2O + phosphatidylglycerol (1-16:0, 2-18:1) → H+ + glycerol 3-phosphate + diglyceride (1-16:0, 2-18:1)  (mitochondrial membrane)
   Genes: PGC1

885. phosphatidylglycerolphosphate synthase (1-16:1, 2-18:1), mitochondrial membrane (No1) (r_2541No1)
   CDP-diacylglycerol (1-16:1, 2-18:1) [mitochondrial membrane] + glycerol 3-phosphate [mitochondrial membrane] + 0.00011871 prot_Q6CXG2 [cytoplasm] → H+ [mitochondrial membrane] + CMP [mitochondrial membrane] + 3-(3-sn-phosphatidyl)-sn-glycerol 1-phosphate (1-16:1, 2-18:1) [mitochondrial membrane]
   Genes: PGS1

886. PGP phosphatase (1-16:1, 2-18:1), mitochondrial membrane (r_2547), EC 3.1.3.27
   3-(3-sn-phosphatidyl)-sn-glycerol 1-phosphate (1-16:1, 2-18:1) + H2O → phosphate + phosphatidylglycerol (1-16:1, 2-18:1)  (mitochondrial membrane)
   Genes: GEP4

887. CL synthase (1-16:0, 2-16:1, 3-16:1, 4-18:1), mitochondrial membrane (r_2553), EC 2.7.8.41
   CDP-diacylglycerol (1-16:0, 2-16:1) + phosphatidylglycerol (1-16:1, 2-18:1) → H+ + CMP + cardiolipin (1-16:0, 2-16:1, 3-16:1, 4-18:1)  (mitochondrial membrane)
   Genes: CRD1

888. CL synthase (1-16:1, 2-16:1, 3-16:1, 4-18:1), mitochondrial membrane (r_2559), EC 2.7.8.41
   CDP-diacylglycerol (1-16:1, 2-16:1) + phosphatidylglycerol (1-16:1, 2-18:1) → H+ + CMP + cardiolipin (1-16:1, 2-16:1, 3-16:1, 4-18:1)  (mitochondrial membrane)
   Genes: CRD1

889. CL synthase (1-18:0, 2-16:1, 3-16:1, 4-18:1), mitochondrial membrane (r_2565), EC 2.7.8.41
   CDP-diacylglycerol (1-18:0, 2-16:1) + phosphatidylglycerol (1-16:1, 2-18:1) → H+ + CMP + cardiolipin (1-18:0, 2-16:1, 3-16:1, 4-18:1)  (mitochondrial membrane)
   Genes: CRD1

890. CL synthase (1-18:1, 2-16:1, 3-16:1, 4-18:1), mitochondrial membrane (r_2571), EC 2.7.8.41
   CDP-diacylglycerol (1-18:1, 2-16:1) + phosphatidylglycerol (1-16:1, 2-18:1) → H+ + CMP + cardiolipin (1-18:1, 2-16:1, 3-16:1, 4-18:1)  (mitochondrial membrane)
   Genes: CRD1

891. CL synthase (1-16:0, 2-18:1, 3-16:1, 4-18:1), mitochondrial membrane (r_2577), EC 2.7.8.41
   CDP-diacylglycerol (1-16:0, 2-18:1) + phosphatidylglycerol (1-16:1, 2-18:1) → H+ + CMP + cardiolipin (1-16:0, 2-18:1, 3-16:1, 4-18:1)  (mitochondrial membrane)
   Genes: CRD1

892. CL synthase (1-16:1, 2-18:1, 3-16:1, 4-18:1), mitochondrial membrane (r_2583), EC 2.7.8.41
   CDP-diacylglycerol (1-16:1, 2-18:1) + phosphatidylglycerol (1-16:1, 2-18:1) → H+ + CMP + cardiolipin (1-16:1, 2-18:1, 3-16:1, 4-18:1)  (mitochondrial membrane)
   Genes: CRD1

893. PG phospholipase C (1-16:1, 2-18:1), mitochondrial membrane (r_3103), EC 3.1.4.-
   H2O + phosphatidylglycerol (1-16:1, 2-18:1) → H+ + glycerol 3-phosphate + diglyceride (1-16:1, 2-18:1)  (mitochondrial membrane)
   Genes: PGC1

894. glycerol-3-phosphate dehydrogenase (fad) (No1) (r_0490No1)
   FAD [mitochondrion] + glycerol 3-phosphate [mitochondrion] + 8.3417e-06 prot_Q6CYH3 [cytoplasm] → dihydroxyacetone phosphate [mitochondrion] + FADH2 [mitochondrion]
   Genes: GUT2

895. glycerol-3-phosphate dehydrogenase (NAD) (No1) (r_0492No1)
   dihydroxyacetone phosphate [mitochondrion] + H+ [mitochondrion] + NADH [mitochondrion] + 7.1225e-07 prot_Q6CUL4 [cytoplasm] → glycerol 3-phosphate [mitochondrion] + NAD [mitochondrion]
   Genes: KLLA0_C04004g

896. CDP-diacylglycerol synthase (1-16:0, 2-16:1), mitochondrial membrane (No1) (r_2440No1)
   phosphatidate (1-16:0, 2-16:1) [mitochondrial membrane] + CTP [mitochondrial membrane] + H+ [mitochondrial membrane] + 3.1141e-05 prot_Q6CIR2 [cytoplasm] → diphosphate [mitochondrial membrane] + CDP-diacylglycerol (1-16:0, 2-16:1) [mitochondrial membrane]
   Genes: CDS1

897. CDP-diacylglycerol synthase (1-16:0, 2-16:1), mitochondrial membrane (reversible) (No1) (r_2440_REVNo1)
   diphosphate [mitochondrial membrane] + CDP-diacylglycerol (1-16:0, 2-16:1) [mitochondrial membrane] + 3.1141e-05 prot_Q6CIR2 [cytoplasm] → phosphatidate (1-16:0, 2-16:1) [mitochondrial membrane] + CTP [mitochondrial membrane] + H+ [mitochondrial membrane]
   Genes: CDS1

898. CDP-diacylglycerol synthase (1-16:1, 2-16:1), mitochondrial membrane (No1) (r_2441No1)
   CTP [mitochondrial membrane] + H+ [mitochondrial membrane] + phosphatidate (1-16:1, 2-16:1) [mitochondrial membrane] + 3.1141e-05 prot_Q6CIR2 [cytoplasm] → diphosphate [mitochondrial membrane] + CDP-diacylglycerol (1-16:1, 2-16:1) [mitochondrial membrane]
   Genes: CDS1

899. CDP-diacylglycerol synthase (1-16:1, 2-16:1), mitochondrial membrane (reversible) (No1) (r_2441_REVNo1)
   diphosphate [mitochondrial membrane] + CDP-diacylglycerol (1-16:1, 2-16:1) [mitochondrial membrane] + 3.1141e-05 prot_Q6CIR2 [cytoplasm] → CTP [mitochondrial membrane] + H+ [mitochondrial membrane] + phosphatidate (1-16:1, 2-16:1) [mitochondrial membrane]
   Genes: CDS1

900. CDP-diacylglycerol synthase (1-18:0, 2-16:1), mitochondrial membrane (No1) (r_2442No1)
   CTP [mitochondrial membrane] + H+ [mitochondrial membrane] + phosphatidate (1-18:0, 2-16:1) [mitochondrial membrane] + 3.1141e-05 prot_Q6CIR2 [cytoplasm] → diphosphate [mitochondrial membrane] + CDP-diacylglycerol (1-18:0, 2-16:1) [mitochondrial membrane]
   Genes: CDS1

901. CDP-diacylglycerol synthase (1-18:0, 2-16:1), mitochondrial membrane (reversible) (No1) (r_2442_REVNo1)
   diphosphate [mitochondrial membrane] + CDP-diacylglycerol (1-18:0, 2-16:1) [mitochondrial membrane] + 3.1141e-05 prot_Q6CIR2 [cytoplasm] → CTP [mitochondrial membrane] + H+ [mitochondrial membrane] + phosphatidate (1-18:0, 2-16:1) [mitochondrial membrane]
   Genes: CDS1

902. CDP-diacylglycerol synthase (1-18:1, 2-16:1), mitochondrial membrane (No1) (r_2443No1)
   CTP [mitochondrial membrane] + H+ [mitochondrial membrane] + phosphatidate (1-18:1, 2-16:1) [mitochondrial membrane] + 3.1141e-05 prot_Q6CIR2 [cytoplasm] → diphosphate [mitochondrial membrane] + CDP-diacylglycerol (1-18:1, 2-16:1) [mitochondrial membrane]
   Genes: CDS1

903. CDP-diacylglycerol synthase (1-18:1, 2-16:1), mitochondrial membrane (reversible) (No1) (r_2443_REVNo1)
   diphosphate [mitochondrial membrane] + CDP-diacylglycerol (1-18:1, 2-16:1) [mitochondrial membrane] + 3.1141e-05 prot_Q6CIR2 [cytoplasm] → CTP [mitochondrial membrane] + H+ [mitochondrial membrane] + phosphatidate (1-18:1, 2-16:1) [mitochondrial membrane]
   Genes: CDS1

904. CDP-diacylglycerol synthase (1-16:0, 2-18:1), mitochondrial membrane (No1) (r_2444No1)
   CTP [mitochondrial membrane] + H+ [mitochondrial membrane] + phosphatidate (1-16:0, 2-18:1) [mitochondrial membrane] + 3.1141e-05 prot_Q6CIR2 [cytoplasm] → diphosphate [mitochondrial membrane] + CDP-diacylglycerol (1-16:0, 2-18:1) [mitochondrial membrane]
   Genes: CDS1

905. CDP-diacylglycerol synthase (1-16:0, 2-18:1), mitochondrial membrane (reversible) (No1) (r_2444_REVNo1)
   diphosphate [mitochondrial membrane] + CDP-diacylglycerol (1-16:0, 2-18:1) [mitochondrial membrane] + 3.1141e-05 prot_Q6CIR2 [cytoplasm] → CTP [mitochondrial membrane] + H+ [mitochondrial membrane] + phosphatidate (1-16:0, 2-18:1) [mitochondrial membrane]
   Genes: CDS1

906. CDP-diacylglycerol synthase (1-16:1, 2-18:1), mitochondrial membrane (No1) (r_2445No1)
   CTP [mitochondrial membrane] + H+ [mitochondrial membrane] + phosphatidate (1-16:1, 2-18:1) [mitochondrial membrane] + 3.1141e-05 prot_Q6CIR2 [cytoplasm] → diphosphate [mitochondrial membrane] + CDP-diacylglycerol (1-16:1, 2-18:1) [mitochondrial membrane]
   Genes: CDS1

907. CDP-diacylglycerol synthase (1-16:1, 2-18:1), mitochondrial membrane (reversible) (No1) (r_2445_REVNo1)
   diphosphate [mitochondrial membrane] + CDP-diacylglycerol (1-16:1, 2-18:1) [mitochondrial membrane] + 3.1141e-05 prot_Q6CIR2 [cytoplasm] → CTP [mitochondrial membrane] + H+ [mitochondrial membrane] + phosphatidate (1-16:1, 2-18:1) [mitochondrial membrane]
   Genes: CDS1